MapMan bin: Chromatin organisation
Species: Selaginella moellendorffii
Database: MapMan bin assignment (PLAZA 5.0)
Identifier: 12
Child terms with annotated genes: Chromatin organisation > chromatin structure (32); Chromatin organisation > histone chaperone activities (15); Chromatin organisation > post-translational histone modification (107); Chromatin organisation > nucleosome remodeling (61); Chromatin organisation > DNA methylation (34); Chromatin organisation > organelle machinery (2)

Chromatin organisation > chromatin structure (32):
SMO115G0235 SMO116G0057 SMO116G0422 SMO117G0284 SMO139G0063 SMO147G0205 SMO147G0243 SMO163G0048 SMO169G0177 SMO172G0061 SMO198G0005 SMO201G0112 SMO266G0066 SMO266G0079 SMO304G0088 SMO330G0059 SMO337G0059 SMO351G0401 SMO351G0442 SMO356G0224 SMO358G0257 SMO361G0329 SMO361G0518 SMO361G0804 SMO364G0534
SMO364G0580 SMO367G0512 SMO367G0679 SMO367G0741 SMO367G1063 SMO367G1203 SMO367G1234

Chromatin organisation > histone chaperone activities (15):
- SMO116G0073
- SMO118G0095
- SMO119G0206
- SMO119G0393
- SMO139G0105
- SMO165G0087
- SMO172G0202
- SMO196G0209
- SMO276G0027
- SMO351G0355
- SMO356G0125
- SMO356G0323
- SMO365G0056
- SMO367G0170
- SMO367G1174

Chromatin organisation > post-translational histone modification (107):
- SMO111G0164
- SMO115G0270
- SMO115G0316
- SMO116G0117
- SMO116G0295
- SMO116G0337
- SMO117G0046
- SMO117G0166
- SMO117G0211
- SMO118G0098
- SMO118G0230
- SMO118G0254
- SMO118G0267
- SMO118G0363
- SMO118G0445
- SMO119G0002
- SMO119G0268
- SMO119G0353
- SMO119G0471
- SMO133G0042
- SMO135G0001
- SMO137G0250
- SMO139G0017
- SMO140G0045
- SMO141G0010
- SMO143G0053
- SMO143G0134
- SMO143G0294
- SMO145G0003
- SMO145G0186
- SMO147G0282
- SMO147G0347
- SMO147G0379
- SMO167G0005
- SMO169G0298
- SMO171G0024
- SMO171G0042
- SMO196G0030
- SMO196G0091
- SMO196G0209
- SMO196G0270
- SMO200G0157
- SMO201G0059
- SMO201G0131
- SMO203G0170
- SMO203G0267
- SMO228G0113
- SMO228G0123
- SMO230G0007
- SMO232G0082
- SMO234G0037
- SMO241G0020
- SMO241G0029
- SMO244G0096
- SMO304G0132
- SMO308G0001
- SMO334G0067
- SMO338G0016
- SMO339G0017
- SMO339G0027
- SMO340G0023
- SMO347G0013
- SMO347G0022
- SMO347G0056
- SMO347G0165
- SMO347G0342
- SMO347G0440
- SMO347G0523
- SMO348G0062
- SMO351G0268
- SMO351G0300
- SMO351G0377
- SMO351G0419
- SMO351G0453
- SMO353G0368
- SMO356G0044
- SMO356G0060
- SMO356G0085
- SMO356G0332
- SMO356G0343
- SMO356G0426
- SMO356G0541
- SMO356G0604
- SMO356G0625
- SMO358G0104
- SMO358G0151
- SMO358G0319
- SMO358G0539
- SMO358G0563
- SMO358G0727
- SMO358G0746
- SMO361G0003
- SMO361G0148
- SMO361G0193
- SMO361G0244
- SMO361G0386
- SMO361G0478
- SMO361G0517
- SMO361G0750
- SMO364G0190
- SMO364G0845
- SMO365G0046
- SMO367G0324
- SMO367G0641
- SMO367G0873
- SMO367G1159
- SMO367G1242

Chromatin organisation > nucleosome remodeling (61):
- SMO201G0160
- SMO115G0122
- SMO134G0149
- SMO133G0025
- SMO119G0010
- SMO367G0094
- SMO228G0122
- SMO364G0824
- SMO137G0183
- SMO228G0125
- SMO338G0037
- SMO166G0009
- SMO259G0030
- SMO244G0096
- SMO340G0322
- SMO351G0071
- SMO358G0451
- SMO337G0095
- SMO165G0047
- SMO271G0023
- SMO352G0050
- SMO228G0183
- SMO304G0076
- SMO367G0295
- SMO011G0002
- SMO164G0038
- SMO118G0479
- SMO259G0046
- SMO144G0098
- SMO356G0332
- SMO203G0195
- SMO147G0241
- SMO230G0118
- SMO230G0018
- SMO367G0732
- SMO169G0179
- SMO146G0288
- SMO223G0022
- SMO117G0152
- SMO200G0085
- SMO361G0687
- SMO356G0482
- SMO352G0013
- SMO141G0237
- SMO141G0126
- SMO332G0005
- SMO143G0294
- SMO115G0311
- SMO228G0061
- SMO358G0571
- SMO169G0116
- SMO347G0056
- SMO115G0166
- SMO117G0029
- SMO351G0460
- SMO140G0092
- SMO351G0468
- SMO351G0419
- SMO361G0317
- SMO115G0301
- SMO358G0589

Chromatin organisation > DNA methylation (34):
- SMO111G0066
- SMO112G0042
- SMO116G0360
- SMO118G0201
- SMO118G0259
- SMO143G0079
- SMO145G0146
- SMO146G0154
- SMO146G0332
- SMO164G0052
- SMO165G0018
- SMO169G0247
- SMO176G0006
- SMO176G0015
- SMO200G0105
- SMO202G0006
- SMO203G0270
- SMO228G0014
- SMO240G0050
- SMO286G0009
- SMO292G0012
- SMO301G0038
- SMO301G0073
- SMO338G0033
- SMO356G0114
- SMO356G0533
- SMO358G0070
- SMO358G0737
- SMO364G0382
- SMO364G0399
- SMO364G0536
- SMO367G0166
- SMO367G0999
- SMO367G1098

Chromatin organisation > organelle machinery (2):
SMO201G0201, SMO347G0417
